Integrated stress response (ISR) signaling pathway - Ochrobactrum sp. MT180101
KEGG pathway ocr04156
Organism: Ochrobactrum sp. MT180101 (Prokaryotes > Bacteria > Alphaproteobacteria > Ochrobactrum)
The steps and any description are KEGG's general ones. This genome's genes are matched to them by orthology.
Class: Cellular Processes > Cell growth and death

[Genes]
* HGK82_07970: tRNA-Ile [K14230]
* HGK82_08630: tRNA-Met [K14230]
* HGK82_09690: tRNA-Met [K14230]
* HGK82_10845: tRNA-Met [K14230]
* HGK82_14020: tRNA-Met [K14230]
* HGK82_18825: tRNA-Met [K14230]
* dnaK (HGK82_12035): molecular chaperone DnaK [K04043]
* groL (HGK82_18255): chaperonin GroEL [K04077; EC 5.6.1.7]
* HGK82_11130: gamma-glutamylcyclotransferase [K07232; EC 4.3.2.7]
* HGK82_13895: gamma-glutamylcyclotransferase [K07232; EC 4.3.2.7]
